A KEGG organism pathway
Organism: Fusobacterium polymorphum (Prokaryotes > Bacteria > Fusobacteriota > Fusobacterium)
Derived from the reference map by orthology, which does not show that the pathway is active here.

Reactions:
(S)-3-Hydroxybutanoyl-CoA => Acetoacetyl-CoA. (S)-3-Hydroxybutanoyl-CoA + NADP+ <=> Acetoacetyl-CoA + NADPH + H+ (R01976, EC 1.1.1.157). Catalysed by 3-hydroxybutyryl-CoA dehydrogenase: paaH (ERS445057_01196).
Acetoacetyl-CoA => Acetyl-CoA. 2 Acetyl-CoA <=> CoA + Acetoacetyl-CoA (R00238, EC 2.3.1.9). Catalysed by acetyl-CoA C-acetyltransferase: thlA (ERS445057_01801).
Glutaconyl-1-CoA => Crotonoyl-CoA. Glutaconyl-1-CoA <=> Crotonoyl-CoA + CO2 (R03028, EC 7.2.4.5). Catalysed by glutaconyl-CoA decarboxylase subunit alpha: gcdA (ERS445057_00632); carboxybiotin decarboxylase: gcdB (ERS445057_00629); glutaconyl-CoA/methylmalonyl-CoA decarboxylase subunit gamma: gcdC (ERS445057_00628); glutaconyl-CoA/methylmalonyl-CoA decarboxylase subunit delta: ERS445057_00627.

Name of this pathway: Benzoate degradation - Fusobacterium polymorphum
KEGG pathway fpol00362
Class: Metabolism > Xenobiotics biodegradation and metabolism
